siroheme biosynthesis

Organism: Brachypodium distachyon
Source: BrachyCyc Gramene table (computationally predicted pathway/genome database)

Reactions in order:
1. S-adenosyl-L-methionine + uroporphyrinogen-III => H+ + S-adenosyl-L-homocysteine + precorrin-1 (EC 2.1.1.107; UROPORIIIMETHYLTRANSA-RXN)
   enzyme: unnamed (annotated "porphyrin biosynthetic process"), encoded by BRADI2G44360
2. S-adenosyl-L-methionine + precorrin-1 => S-adenosyl-L-homocysteine + precorrin-2 (EC 2.1.1.107; RXN-8675)
   enzyme: unnamed (annotated "porphyrin biosynthetic process"), encoded by BRADI2G44360
3. precorrin-2 + NAD+ => 2 H+ + sirohydrochlorin + NADH (EC 1.3.1.76; DIMETHUROPORDEHYDROG-RXN)
   no enzyme is linked to this step in the database
4. sirohydrochlorin + Fe2+ => 2 H+ + siroheme (EC 4.99.1.4; SIROHEME-FERROCHELAT-RXN)
   enzyme: unnamed (annotated "cobalamin biosynthetic process"), encoded by BRADI4G40380, BRADI3G34646

Genes (3): BRADI2G44360, BRADI4G40380, BRADI3G34646

Identifier: PWY-5194
Pathway class: Porphyrin Compound Biosynthesis
Linked pathways: uroporphyrinogen-III -> tetrapyrrole biosynthesis I
Evidence in the reference record: experimental

Summary (from the reference record of this pathway):
General background: Siroheme is an iron-containing isobacteriochlorin, a modified tetrapyrrole similar in structure to both heme and chlorophyll that was discovered in 1973 [PMID 4583265]. Siroheme is covalently coupled to an iron-sulfur cluster ([FeS]) to form an electronically integrated metallo-cofactor for delivering electrons to substrate. Siroheme biosynthesis starts by the same route as other tetrapyrroles (see tetrapyrrole biosynthesis I (from glutamate)) and branches out on the intermediate uroporphyrinogen-III. Methylation of uroporphyrinogen-III directs it toward siroheme biosynthesis (this pathway), a heme-like prosthetic group that is found in only two but indispensable plant enzymes, sulfite and nitrite reductases [PMID 9006913]. On the other side decarboxylation of uroporphyrinogen-III results in chlorophyllide a biosynthesis I (aerobic, light-dependent) [PMID 14633982] and/or heme biosynthesis II (anaerobic) [PMID 17416636]. About the pathway: For siroheme synthesis, methylation occurs at positions 2 and 7, forming dihydrosirohydrochlorin (also known as precorrin-2) [PMID 8953249] [PMID 9006913]. The enzyme that catalyzes this reaction(s), uroporphyrin III methyltransferase, requires S-adenosyl-L-methionine as a methyl donor, and has been located in the chloroplast which coincides with the localization of other tetrapyrrole biosynthetic enzymes as well as sulfite and nitrite reductase, for which siroheme constitutes a prosthetic group. For instance, through nitrate metabolism many diverse responses at the mRNA level in Arabidopsis thaliana have been demonstrated to occur that involve various enzymes of essential metabolic and signaling pathways [PMID 10948265]. In contrast to the trifunctional counterpart enzyme in bacteria the corresponding steps in plants are catalyzed by single enzymes [PMID 9006913]. The second step of the three step pathway to siroheme, the oxidation of precorrin-2 to sirohydrochlorin is catalyzed by precorrin-2 dehydrogenase, an enzyme that has not yet been characterized in plants. The final step, the chalation of ferrous iron to sirohydrochlorin forming siroheme is catalyzed by sirohydrochlorin ferrochelatase possessing an integral Fe-S center which has been discussed as indication to the close association with the metabolism of sulfur and iron [PMID 15545265].
